L-histidine biosynthesis in Pseudomonas bharatica CSV86

Class: Amino-acid biosynthesis. Proteins placed by automatic annotation (unreviewed entries).

Sub-pathway: L-histidine from 5-phospho-alpha-D-ribose 1-diphosphate
Step 1 of 9: ATP phosphoribosyltransferase (EC 2.4.2.17). Genes: hisG (CSV86_020140, L1M211)
  1-(5-phospho-beta-D-ribosyl)-ATP + diphosphate = 5-phospho-alpha-D-ribose 1-diphosphate + ATP [RHEA:18473]
Step 2 of 9: phosphoribosyl-ATP diphosphatase (EC 3.6.1.31). Genes: hisE (CSV86_023755, L1M376)
  1-(5-phospho-beta-D-ribosyl)-ATP + H2O = 1-(5-phospho-beta-D-ribosyl)-5'-AMP + diphosphate + H(+) [RHEA:22828]
Step 3 of 9: phosphoribosyl-AMP cyclohydrolase (EC 3.5.4.19); phosphoribosyl-ATP diphosphatase (EC 3.6.1.31). Genes: hisI (CSV86_023750, L1M359)
  1-(5-phospho-beta-D-ribosyl)-5'-AMP + H2O = 1-(5-phospho-beta-D-ribosyl)-5-[(5-phospho-beta-D-ribosylamino)methylideneamino]imidazole-4-carboxamide [RHEA:20049]
  1-(5-phospho-beta-D-ribosyl)-ATP + H2O = 1-(5-phospho-beta-D-ribosyl)-5'-AMP + diphosphate + H(+) [RHEA:22828]
Step 4 of 9: 1-(5-phosphoribosyl)-5-[(5-phosphoribosylamino)methylideneamino]imidazole-4-carboxamide isomerase (EC 5.3.1.16). Genes: hisA (CSV86_024000, L1M506)
  1-(5-phospho-beta-D-ribosyl)-5-[(5-phospho-beta-D-ribosylamino)methylideneamino]imidazole-4-carboxamide = 5-[(5-phospho-1-deoxy-D-ribulos-1-ylimino)methylamino]-1-(5-phospho-beta-D-ribosyl)imidazole-4-carboxamide [RHEA:15469]
Step 5 of 9: imidazole glycerol-phosphate synthase (EC 4.3.2.10). Genes: hisF (CSV86_023995, L1M5S3)
  5-[(5-phospho-1-deoxy-D-ribulos-1-ylimino)methylamino]-1-(5-phospho-beta-D-ribosyl)imidazole-4-carboxamide + L-glutamine = D-erythro-1-(imidazol-4-yl)glycerol 3-phosphate + 5-amino-1-(5-phospho-beta-D-ribosyl)imidazole-4-carboxamide + L-glutamate + H(+) [RHEA:24793]
Step 5 of 9: imidazole glycerol-phosphate synthase (EC 4.3.2.10); glutaminase (EC 3.5.1.2). Genes: hisH (CSV86_024010, L1M5W7)
  5-[(5-phospho-1-deoxy-D-ribulos-1-ylimino)methylamino]-1-(5-phospho-beta-D-ribosyl)imidazole-4-carboxamide + L-glutamine = D-erythro-1-(imidazol-4-yl)glycerol 3-phosphate + 5-amino-1-(5-phospho-beta-D-ribosyl)imidazole-4-carboxamide + L-glutamate + H(+) [RHEA:24793]
  L-glutamine + H2O = L-glutamate + NH4(+) [RHEA:15889]
Step 6 of 9: imidazoleglycerol-phosphate dehydratase (EC 4.2.1.19). Genes: hisB (CSV86_024015, L1M5L6)
  D-erythro-1-(imidazol-4-yl)glycerol 3-phosphate = 3-(imidazol-4-yl)-2-oxopropyl phosphate + H2O [RHEA:11040]
Step 7 of 9: histidinol-phosphate transaminase (EC 2.6.1.9). Genes: hisC (CSV86_020130, L1M2Q5)
  L-histidinol phosphate + 2-oxoglutarate = 3-(imidazol-4-yl)-2-oxopropyl phosphate + L-glutamate [RHEA:23744]
Step 8 of 9: histidinol-phosphatase (EC 3.1.3.15). Genes: CSV86_011855 (L1LSN7)
  L-histidinol phosphate + H2O = L-histidinol + phosphate [RHEA:14465]
Step 9 of 9: histidinol dehydrogenase (EC 1.1.1.23). Genes: hisD (CSV86_020135, L1M1Y4)
  L-histidinol + 2 NAD(+) + H2O = L-histidine + 2 NADH + 3 H(+) [RHEA:20641]

Not placed at a step:
Other members. Genes: hisZ (CSV86_023085, L1M157)
